# RNA polymerase - Ictidomys tridecemlineatus (thirteen-lined ground squirrel)
KEGG pathway iti03020
Organism: Ictidomys tridecemlineatus (thirteen-lined ground squirrel) (Eukaryotes > Animals > Mammals > Rodents)
Projected from a reference pathway through KEGG orthologs, so not all of it need apply to this organism.
Class: Genetic Information Processing > Transcription

Genes:
* Polr1a (101968687): DNA-directed RNA polymerase I subunit RPA1 [K02999; EC 2.7.7.6]
* Polr1h (101969538): DNA-directed RNA polymerase I subunit RPA12 [K03000]
* Polr1b (101959010): DNA-directed RNA polymerase I subunit RPA2 [K03002; EC 2.7.7.6]
* Polr1f (101954541): DNA-directed RNA polymerase I subunit RPA43 [K03004]
* Polr1e (101964285): DNA-directed RNA polymerase I subunit RPA49 [K03005]
* Polr2a (101977203): DNA-directed RNA polymerase II subunit RPB1 [K03006; EC 2.7.7.6]
* Polr2l (101966430): DNA-directed RNA polymerases I, II, and III subunit RPABC5 [K03007]
* Polr2j (101963336): DNA-directed RNA polymerase II subunit RPB11 [K03008]
* Polr2k (101969418): DNA-directed RNA polymerases I, II, and III subunit RPABC4 [K03009]
* 110598473: DNA-directed RNA polymerases I, II, and III subunit RPABC4 [K03009]
* Polr2b (101963581): DNA-directed RNA polymerase II subunit RPB2 [K03010; EC 2.7.7.6]
* 101970146: DNA-directed RNA polymerase II subunit RPB2 [K03010; EC 2.7.7.6]
* Polr2c (101957482): DNA-directed RNA polymerase II subunit RPB3 [K03011]
* Polr2d (101965283): DNA-directed RNA polymerase II subunit RPB4 [K03012]
* 101974127: DNA-directed RNA polymerase II subunit RPB4 [K03012]
* Polr2e (101974574): DNA-directed RNA polymerases I, II, and III subunit RPABC1 [K03013]
* Polr2f (101969375): DNA-directed RNA polymerases I, II, and III subunit RPABC2 [K03014]
* Polr2g (101961644): DNA-directed RNA polymerase II subunit RPB7 [K03015]
* Polr2h (101957157): DNA-directed RNA polymerases I, II, and III subunit RPABC3 [K03016]
* Polr2i (101964736): DNA-directed RNA polymerase II subunit RPB9 [K03017]
* Polr3a (101977740): DNA-directed RNA polymerase III subunit RPC1 [K03018; EC 2.7.7.6]
* Polr3k (101958283): DNA-directed RNA polymerase III subunit RPC11 [K03019]
* 101959095: DNA-directed RNA polymerases I and III subunit RPAC2 [K03020]
* Polr3b (101962654): DNA-directed RNA polymerase III subunit RPC2 [K03021; EC 2.7.7.6]
* Polr3h (101977908): DNA-directed RNA polymerase III subunit RPC8 [K03022]
* Polr3c (101971982): DNA-directed RNA polymerase III subunit RPC3 [K03023]
* Polr3g (101964490): DNA-directed RNA polymerase III subunit RPC7 [K03024]
* Polr3gl (101975852): DNA-directed RNA polymerase III subunit RPC7 [K03024]
* 110598084: DNA-directed RNA polymerase III subunit RPC7 [K03024]
* Polr3f (101966968): DNA-directed RNA polymerase III subunit RPC6 [K03025]
* Polr3d (101975233): DNA-directed RNA polymerase III subunit RPC4 [K03026]
* Polr1c (101956414): DNA-directed RNA polymerases I and III subunit RPAC1 [K03027]
* Polr3e (101973991): DNA-directed RNA polymerase III subunit RPC5 [K14721]
* 101961977: DNA-directed RNA polymerase II subunit GRINL1A [K21987]
* Polr2m (110598247): DNA-directed RNA polymerase II subunit GRINL1A [K21987]
* Crcp (101971814): DNA-directed RNA polymerase III subunit RPC9 [K25304]
* Polr1g (101972722): DNA-directed RNA polymerase I subunit RPA34 [K25436]
